# SMURF2
Organism: Homo sapiens

Predicted complexes listed under this subunit:
- LDLRAD4, WWC2, FLCN, SMURF2 [hu.MAP]
- LDLRAD4, HECW1, FLCN, SMURF2 [hu.MAP]
- LDLRAD4, FLCN, RBCK1, SMURF2 [hu.MAP]
- LDLRAD4, STXBP4, FLCN, SMURF2 [hu.MAP]